choline biosynthesis III

Organism: Zea mays CML277
Source: MaizeGDB_E2P2_CML277 E2P2 pathway table (computationally predicted pathway/genome database)

Reaction steps:
1. H+ + phosphocholine + CTP => CDP-choline + diphosphate (EC 2.7.7.15; 2.7.7.15-RXN)
   enzyme: choline-phosphate cytidylyltransferase, encoded by Zm00024ab025310, Zm00024ab175110, Zm00024ab236880, Zm00024ab425120
2. a 1,2-diacyl-sn-glycerol + CDP-choline => a phosphatidylcholine + CMP + H+ (EC 2.7.8.2; RXN-5781)
   enzyme: diacylglycerol cholinephosphotransferase, encoded by Zm00024ab233760, Zm00024ab281870, Zm00024ab284020, Zm00024ab394810
3. a phosphatidylcholine + H2O => a phosphatidate + choline + H+ (EC 3.1.4.4; PHOSCHOL-RXN)
   enzyme: phospholipase D, encoded by Zm00024ab001470, Zm00024ab016090, Zm00024ab019410, Zm00024ab021810, Zm00024ab098720, Zm00024ab101410, Zm00024ab105680, Zm00024ab124580, Zm00024ab183050, Zm00024ab183060, Zm00024ab233800, Zm00024ab235600, Zm00024ab240320, Zm00024ab277070, Zm00024ab280130, Zm00024ab288430, Zm00024ab291220, Zm00024ab338640, Zm00024ab343850, Zm00024ab346480, Zm00024ab394520, Zm00024ab400670

Genes (30): Zm00024ab025310, Zm00024ab175110, Zm00024ab236880, Zm00024ab425120, Zm00024ab233760, Zm00024ab281870, Zm00024ab284020, Zm00024ab394810, Zm00024ab001470, Zm00024ab016090, Zm00024ab019410, Zm00024ab021810, Zm00024ab098720, Zm00024ab101410, Zm00024ab105680, Zm00024ab124580, Zm00024ab183050, Zm00024ab183060, Zm00024ab233800, Zm00024ab235600, Zm00024ab240320, Zm00024ab277070, Zm00024ab280130, Zm00024ab288430, Zm00024ab291220, Zm00024ab338640, Zm00024ab343850, Zm00024ab346480, Zm00024ab394520, Zm00024ab400670

Identifier: PWY-3561
Pathway class: Choline Biosynthesis
Evidence in the reference record: computational

Summary (from the reference record of this pathway):
General information: Choline is a fundamental metabolite in plants because of its contribution to the synthesis of the membrane phospholipid phosphatidylcholine, which accounts for 40 to 60% of lipids in non-plastid plant membranes [PMID 12215503]. Choline is also a precursor for the formation of glycine betaine (glycine betaine biosynthesis III (plants)) in certain plants such as spinach, where this osmoprotectant is accumulated and confers also tolerance to salinity, drought, and other environmental stresses. In addition choline has been recognized as an essential nutrient for humans [PMID 11481443]. The choline biosynthetic pathway enables plants to decouple choline synthesis from lipid metabolism (Kennedy pathway - diacylglycerol and triacylglycerol biosynthesis) and provides them with the metabolic flexibility to adapt to environmental conditions where large and variable amounts of choline are beneficial for survival [PMID 11461929]. Pathway information: The first step in choline biosynthesis is the direct decarboxylation of serine to ethanolamine [PMID 11461929], which is catalyzed by a serine decarboxylase unique to plants [PMID 14634155]. Ethanolamine is widely recognized as the entrance compound to choline biosynthesis. The pathway variant displayed (nucleotide pathway) represents the biosynthetic route as found in diverse plant families. The synthesis of choline from ethanolamine may take place at three parallel pathways, where three consecutive N-methylation steps are carried out either on free-bases, phospho-bases [PMID 10799484], phosphatidyl-bases [PMID 11481443] or a mixture of the latter. The synthesis of intermediates on both the phospho-base and phosphatidyl-base level includes the nucleotide pathway via CDP-phosphoaminoalcohol and the methylation pathway. However, it has been pointed out that the synthesis of phosphatidylethanolamine and phosphatidylcholine is characterized by a high degree of interaction and furcation on the various levels of arising intermediates. Consequently, it has been assumed that the reactions embedded in the nucleotide and methylation pathways may be two characteristics of one overall phosphoaminoalcohol pathway for the formation of phosphatidylcholine in plants. The release of choline from the different pathway levels is also species-specific. Phosphocholine can either be directly dephosphorylated to release choline as observed in spinach [PMID 12232019] or incorporated into phosphatidylcholine with the subsequent release of choline, as in tobacco [PMID 10806254]. The latter reaction has been shown to be specifically catalyzed by phospholipase D (phospholipases) in castor bean [PMID 8051126]. Although a well-defined physiological role of phospholipase D (PLD) still await further research, progress has been made to assign some members of the heterogeneous family of PLD's to distinct cellular functions. The remaining enzymes involved in this pathway, phosphoaminoalcohol cytidylyltransferase and CDP-aminoalcohol phosphotransferase, cover a broader spectrum of substrates. This may be beneficial to process the heterogeneous mixture of possible substrates but it also indicates that the pathway flux is probably controlled more upstream.
